D-Glutamine and D-glutamate metabolism in Cryptobacterium sp. CAG:338 (metagenomic species pangenome msp_0595)
Subsystem of Gut microbiome atlas model msp_0595, a genome-scale metabolic model of Cryptobacterium sp. CAG:338 (metagenomic species pangenome msp_0595). It holds 3 reactions.
The model file names no subsystems; reactions are grouped by the subsystem or pathway that their identifiers have in BiGG, VMH, KEGG or MetaCyc, so a group may be only a fragment of its pathway.

1. L-Glutamate racemase, EC 5.1.1.3
   L-Glutamate ⇌ D-Glutamate  (cytosol)

2. UDP-N-acetylmuramoyl-L-alanine:D-glutamate ligase(ADP-forming), EC 6.3.2.9
   ATP + D-Glutamate + UDP-N-acetylmuramoyl-L-alanine → ADP + Phosphate + H+ + UDP-N-acetylmuramoyl-L-alanyl-D-glutamate  (cytosol)

3. UDP-N-acetylmuramate:L-alanine ligase (ADP-forming), EC 6.3.2.8
   ATP + L-Alanine + UDP-MurNAc → ADP + Phosphate + H+ + UDP-N-acetylmuramoyl-L-alanine  (cytosol)